Organism: Ananas comosus
Source: MapMan bin assignment (PLAZA 5.0)

Genes assigned to this bin (1):
- LOC109711527 (DIS3-like exonuclease 2)

MapMan bin: RNA processing > RNA surveillance > mRNA deadenylation-dependent decay > exoribonuclease (SOV)
Identifier: 16.4.2.7
Parent bin: RNA processing > RNA surveillance > mRNA deadenylation-dependent decay
